Purine metabolism - Shewanella glacialimarina
KEGG pathway sgla00230
Organism: Shewanella glacialimarina (Prokaryotes > Bacteria > other Gammaproteobacteria > Shewanella)
The steps and any description are KEGG's general ones. This genome's genes are matched to them by orthology.
Class: Metabolism > Nucleotide metabolism

[De novo purine biosynthesis, PRPP + glutamine => IMP (module M00048, complete in this genome)]
1) 5-Phospho-alpha-D-ribose 1-diphosphate + L-Glutamine => 5-Phosphoribosylamine. 5-Phosphoribosylamine + Diphosphate + L-Glutamate <=> L-Glutamine + 5-Phospho-alpha-D-ribose 1-diphosphate + H2O (R01072, EC 2.4.2.14). Catalysed by amidophosphoribosyltransferase: purF (FJ709_06210).
2) 5-Phosphoribosylamine => 5'-Phosphoribosylglycinamide. ATP + 5-Phosphoribosylamine + Glycine <=> ADP + Orthophosphate + 5'-Phosphoribosylglycinamide (R04144, EC 6.3.4.13). Catalysed by phosphoribosylamine---glycine ligase: purD (FJ709_17320).
3) 5'-Phosphoribosylglycinamide => 5'-Phosphoribosyl-N-formylglycinamide. 10-Formyltetrahydrofolate + 5'-Phosphoribosylglycinamide <=> Tetrahydrofolate + 5'-Phosphoribosyl-N-formylglycinamide (R04325, EC 2.1.2.2). Catalysed by phosphoribosylglycinamide formyltransferase 1: purN (FJ709_06820). Alternatively: Formate + ATP + 5'-Phosphoribosylglycinamide <=> ADP + Orthophosphate + 5'-Phosphoribosyl-N-formylglycinamide (R06974, EC 6.3.1.21). Catalysed by phosphoribosylglycinamide formyltransferase 2: purT (FJ709_04550).
4) 5'-Phosphoribosyl-N-formylglycinamide => 2-(Formamido)-N1-(5'-phosphoribosyl)acetamidine. ATP + 5'-Phosphoribosyl-N-formylglycinamide + L-Glutamine + H2O <=> ADP + Orthophosphate + 2-(Formamido)-N1-(5'-phosphoribosyl)acetamidine + L-Glutamate (R04463, EC 6.3.5.3). Catalysed by phosphoribosylformylglycinamidine synthase: purL (FJ709_13330).
5) 2-(Formamido)-N1-(5'-phosphoribosyl)acetamidine => Aminoimidazole ribotide. ATP + 2-(Formamido)-N1-(5'-phosphoribosyl)acetamidine <=> ADP + Orthophosphate + Aminoimidazole ribotide (R04208, EC 6.3.3.1). Catalysed by phosphoribosylformylglycinamidine cyclo-ligase: purM (FJ709_06825).
6) Aminoimidazole ribotide => 5-Carboxyamino-1-(5-phospho-D-ribosyl)imidazole. ATP + Aminoimidazole ribotide + HCO3- <=> ADP + Orthophosphate + 5-Carboxyamino-1-(5-phospho-D-ribosyl)imidazole (R07404, EC 6.3.4.18). Catalysed by 5-(carboxyamino)imidazole ribonucleotide synthase: purK (FJ709_13870).
7) 5-Carboxyamino-1-(5-phospho-D-ribosyl)imidazole <=> 1-(5-Phospho-D-ribosyl)-5-amino-4-imidazolecarboxylate (R07405, EC 5.4.99.18). Catalysed by 5-(carboxyamino)imidazole ribonucleotide mutase: purE (FJ709_13865).
8) 1-(5-Phospho-D-ribosyl)-5-amino-4-imidazolecarboxylate <=> 1-(5'-Phosphoribosyl)-5-amino-4-(N-succinocarboxamide)-imidazole. ATP + 1-(5-Phospho-D-ribosyl)-5-amino-4-imidazolecarboxylate + L-Aspartate <=> ADP + Orthophosphate + 1-(5'-Phosphoribosyl)-5-amino-4-(N-succinocarboxamide)-imidazole (R04591, EC 6.3.2.6). Catalysed by phosphoribosylaminoimidazole-succinocarboxamide synthase: FJ709_01965.
9) 1-(5'-Phosphoribosyl)-5-amino-4-(N-succinocarboxamide)-imidazole <=> 1-(5'-Phosphoribosyl)-5-amino-4-imidazolecarboxamide. 1-(5'-Phosphoribosyl)-5-amino-4-(N-succinocarboxamide)-imidazole <=> Fumarate + 1-(5'-Phosphoribosyl)-5-amino-4-imidazolecarboxamide (R04559, EC 4.3.2.2). Catalysed by adenylosuccinate lyase: purB (FJ709_08210).
10) 1-(5'-Phosphoribosyl)-5-amino-4-imidazolecarboxamide => 1-(5'-Phosphoribosyl)-5-formamido-4-imidazolecarboxamide. 10-Formyltetrahydrofolate + 1-(5'-Phosphoribosyl)-5-amino-4-imidazolecarboxamide <=> Tetrahydrofolate + 1-(5'-Phosphoribosyl)-5-formamido-4-imidazolecarboxamide (R04560, EC 2.1.2.3). Catalysed by phosphoribosylaminoimidazolecarboxamide formyltransferase / IMP cyclohydrolase: purH (FJ709_17315).
11) 1-(5'-Phosphoribosyl)-5-formamido-4-imidazolecarboxamide <=> IMP. IMP + H2O <=> 1-(5'-Phosphoribosyl)-5-formamido-4-imidazolecarboxamide (R01127, EC 3.5.4.10). Catalysed by phosphoribosylaminoimidazolecarboxamide formyltransferase / IMP cyclohydrolase: purH.

[Guanine ribonucleotide biosynthesis, IMP => GDP,GTP (module M00050, complete in this genome)]
1) IMP => Xanthosine 5'-phosphate. IMP + NAD+ + H2O <=> Xanthosine 5'-phosphate + NADH + H+ (R01130, EC 1.1.1.205). Catalysed by IMP dehydrogenase: guaB (FJ709_13350).
2) Xanthosine 5'-phosphate => GMP. ATP + Xanthosine 5'-phosphate + Ammonia <=> AMP + Diphosphate + GMP (R01230, EC 6.3.5.2). Catalysed by GMP synthase (glutamine-hydrolysing): guaA (FJ709_13345). Alternatively: ATP + Xanthosine 5'-phosphate + L-Glutamine + H2O <=> AMP + Diphosphate + GMP + L-Glutamate (R01231, EC 6.3.5.2). Catalysed by GMP synthase (glutamine-hydrolysing): guaA.
3) GMP <=> GDP. ATP + GMP <=> ADP + GDP (R00332, EC 2.7.4.8). Catalysed by guanylate kinase: FJ709_01580.
4) GDP <=> GTP. ATP + GDP <=> ADP + GTP (R00330, EC 2.7.4.6). Catalysed by nucleoside-diphosphate kinase: FJ709_07525.

[Adenine ribonucleotide biosynthesis, IMP => ADP,ATP (module M00049, complete in this genome)]
1) IMP => N6-(1,2-Dicarboxyethyl)-AMP. GTP + IMP + L-Aspartate <=> GDP + Orthophosphate + N6-(1,2-Dicarboxyethyl)-AMP (R01135, EC 6.3.4.4). Catalysed by adenylosuccinate synthase: FJ709_17005.
2) N6-(1,2-Dicarboxyethyl)-AMP => AMP. N6-(1,2-Dicarboxyethyl)-AMP <=> Fumarate + AMP (R01083, EC 4.3.2.2). Catalysed by adenylosuccinate lyase: purB.
3) AMP <=> ADP. ATP + AMP <=> 2 ADP (R00127, EC 2.7.4.3). Catalysed by adenylate kinase: FJ709_06530.
4) ADP <=> ATP. ATP + NDP <=> ADP + Nucleoside triphosphate (R00331, EC 2.7.4.6). Catalysed by nucleoside-diphosphate kinase: FJ709_07525.

[Deoxyribonucleotide biosynthesis, ADP/GDP/CDP/UDP => dATP/dGTP/dCTP/dUTP (module M00053, complete in this genome)]
1) ADP => dADP. dADP + Thioredoxin disulfide + H2O <=> Thioredoxin + ADP (R02017, EC 1.17.4.1). Catalysed by ribonucleoside-diphosphate reductase alpha chain: nrdA (FJ709_09865); ribonucleoside-diphosphate reductase beta chain: nrdB (FJ709_09870).
2) dADP <=> dATP. ATP + dADP <=> ADP + dATP (R01137, EC 2.7.4.6). Catalysed by nucleoside-diphosphate kinase: FJ709_07525.
3) New starting compound: GDP => dGDP. dGDP + Thioredoxin disulfide + H2O <=> GDP + Thioredoxin (R02019, EC 1.17.4.1). Catalysed by ribonucleoside-diphosphate reductase alpha chain: nrdA; ribonucleoside-diphosphate reductase beta chain: nrdB.
4) dGDP <=> dGTP. ATP + dGDP <=> ADP + dGTP (R01857, EC 2.7.4.6). Catalysed by nucleoside-diphosphate kinase: FJ709_07525.
5) New starting compound: CDP => dCDP. dCDP + Thioredoxin disulfide + H2O <=> Thioredoxin + CDP (R02024, EC 1.17.4.1). Catalysed by ribonucleoside-diphosphate reductase alpha chain: nrdA; ribonucleoside-diphosphate reductase beta chain: nrdB.
6) dCDP => dCTP. ATP + dCDP <=> ADP + dCTP (R02326, EC 2.7.4.6). Catalysed by nucleoside-diphosphate kinase: FJ709_07525.
7) New starting compound: UDP => dUDP. dUDP + Thioredoxin disulfide + H2O <=> Thioredoxin + UDP (R02018, EC 1.17.4.1). Catalysed by ribonucleoside-diphosphate reductase alpha chain: nrdA; ribonucleoside-diphosphate reductase beta chain: nrdB.
8) dUDP => dUTP. ATP + dUDP <=> ADP + dUTP (R02331, EC 2.7.4.6). Catalysed by nucleoside-diphosphate kinase: FJ709_07525.

[Adenine ribonucleotide degradation, AMP => Urate (module M00958, partly present)]
1) AMP => IMP. Reaction R00181. No gene is listed for this step.
2) IMP => Inosine. IMP + H2O <=> Inosine + Orthophosphate (R01126, EC 3.1.3.5, 3.1.3.-). Catalysed by 5'-nucleotidase: FJ709_13440; 5'-nucleotidase: FJ709_08415; 5'/3'-nucleotidase: surE (FJ709_14040); 5'-nucleotidase / UDP-sugar diphosphatase: FJ709_01945, FJ709_09335; GMP/IMP 5'-nucleotidase: FJ709_00565.
3) From the substrate of step 1: AMP => Adenosine. AMP + H2O <=> Adenosine + Orthophosphate (R00183, EC 3.1.3.5). Catalysed by 5'-nucleotidase: FJ709_13440; 5'-nucleotidase: FJ709_08415; 5'/3'-nucleotidase: surE; 5'-nucleotidase / UDP-sugar diphosphatase: FJ709_01945, FJ709_09335.
4) Adenosine => Inosine. Adenosine + H2O <=> Inosine + Ammonia (R01560, EC 3.5.4.4). Catalysed by adenosine deaminase: FJ709_00235; purine-nucleoside/S-methyl-5'-thioadenosine phosphorylase / adenosine deaminase: pgeF (FJ709_15485).
5) Inosine <=> Hypoxanthine. Inosine + Orthophosphate <=> Hypoxanthine + alpha-D-Ribose 1-phosphate (R01863, EC 2.4.2.1). Catalysed by purine-nucleoside phosphorylase: deoD (FJ709_04810); purine-nucleoside/S-methyl-5'-thioadenosine phosphorylase / adenosine deaminase: pgeF; purine/pyrimidine-nucleoside phosphorylase: FJ709_01280.
6) Hypoxanthine => Xanthine. Reaction R01768 or R01769. No gene is listed for this step.
7) Xanthine => Urate. Reaction R02103 or R02107. No gene is listed for this step.

[Guanine ribonucleotide degradation, GMP => Urate (module M00959, partly present)]
1) GMP => Guanosine. GMP + H2O <=> Guanosine + Orthophosphate (R01227, EC 3.1.3.5, 3.1.3.-). Catalysed by 5'-nucleotidase: FJ709_13440; 5'-nucleotidase: FJ709_08415; 5'/3'-nucleotidase: surE; 5'-nucleotidase / UDP-sugar diphosphatase: FJ709_01945, FJ709_09335; GMP/IMP 5'-nucleotidase: FJ709_00565.
2) Guanosine <=> Guanine. Guanosine + Orthophosphate <=> Guanine + alpha-D-Ribose 1-phosphate (R02147, EC 2.4.2.1). Catalysed by purine-nucleoside phosphorylase: deoD; purine-nucleoside/S-methyl-5'-thioadenosine phosphorylase / adenosine deaminase: pgeF; purine/pyrimidine-nucleoside phosphorylase: FJ709_01280.
3) Guanine => Xanthine. Reaction R01676. No gene is listed for this step.
4) Xanthine => Urate. Reaction R02103 or R02107. No gene is listed for this step.

[Further reactions]
  D-Ribose 5-phosphate => 5-Phospho-alpha-D-ribose 1-diphosphate. ATP + D-Ribose 5-phosphate <=> AMP + 5-Phospho-alpha-D-ribose 1-diphosphate (R01049, EC 2.7.6.1). Catalysed by ribose-phosphate pyrophosphokinase: FJ709_04290.
  1-(5'-Phosphoribosyl)-5-amino-4-imidazolecarboxamide <=> 5-Amino-4-imidazolecarboxyamide. 1-(5'-Phosphoribosyl)-5-amino-4-imidazolecarboxamide + Diphosphate <=> 5-Amino-4-imidazolecarboxyamide + 5-Phospho-alpha-D-ribose 1-diphosphate (R04378, EC 2.4.2.7). Catalysed by adenine phosphoribosyltransferase: FJ709_11710.
  AMP => Adenine. AMP + H2O <=> Adenine + D-Ribose 5-phosphate (R00182, EC 3.2.2.4). Catalysed by pyrimidine/purine-5'-nucleotide nucleosidase: FJ709_12715.
  Hypoxanthine => IMP. IMP + Diphosphate <=> Hypoxanthine + 5-Phospho-alpha-D-ribose 1-diphosphate (R01132, EC 2.4.2.8). Catalysed by hypoxanthine phosphoribosyltransferase: hpt (FJ709_03550).
  Adenine <=> Deoxyadenosine. Deoxyadenosine + Orthophosphate <=> Adenine + 2-Deoxy-D-ribose 1-phosphate (R02557, EC 2.4.2.1). Catalysed by purine-nucleoside phosphorylase: deoD.
  dAMP <=> dADP. ATP + dAMP <=> ADP + dADP (R01547, EC 2.7.4.3). Catalysed by adenylate kinase: FJ709_06530.
  dAMP <=> Deoxyadenosine. dAMP + H2O <=> Deoxyadenosine + Orthophosphate (R02088, EC 3.1.3.5). Catalysed by 5'-nucleotidase: FJ709_13440; 5'-nucleotidase: FJ709_08415; 5'/3'-nucleotidase: surE; 5'-nucleotidase / UDP-sugar diphosphatase: FJ709_01945, FJ709_09335.
  Deoxyadenosine => Deoxyinosine. Deoxyadenosine + H2O <=> Deoxyinosine + Ammonia (R02556, EC 3.5.4.4). Catalysed by adenosine deaminase: FJ709_00235.
  Deoxyinosine <=> Hypoxanthine. Deoxyinosine + Orthophosphate <=> Hypoxanthine + 2-Deoxy-D-ribose 1-phosphate (R02748, EC 2.4.2.1). Catalysed by purine-nucleoside phosphorylase: deoD.
  AMP <=> Adenine. AMP + Diphosphate <=> Adenine + 5-Phospho-alpha-D-ribose 1-diphosphate (R00190, EC 2.4.2.7). Catalysed by adenine phosphoribosyltransferase: FJ709_11710.
  Inosine <=> IMP. ATP + Inosine <=> ADP + IMP (R01131, EC 2.7.1.73). Catalysed by inosine kinase: FJ709_06540.
  Adenosine <=> Adenine. Adenosine + Orthophosphate <=> Adenine + alpha-D-Ribose 1-phosphate (R01561, EC 2.4.2.1). Catalysed by purine-nucleoside phosphorylase: deoD; purine-nucleoside/S-methyl-5'-thioadenosine phosphorylase / adenosine deaminase: pgeF; purine/pyrimidine-nucleoside phosphorylase: FJ709_01280.
  Xanthine => Xanthosine 5'-phosphate. Xanthosine 5'-phosphate + Diphosphate <=> Xanthine + 5-Phospho-alpha-D-ribose 1-diphosphate (R02142, EC 2.4.2.8). Catalysed by hypoxanthine phosphoribosyltransferase: hpt.
  Xanthosine 5'-phosphate => Xanthosine. Xanthosine 5'-phosphate + H2O <=> Xanthosine + Orthophosphate (R02719, EC 3.1.3.5). Catalysed by 5'-nucleotidase: FJ709_13440; 5'-nucleotidase: FJ709_08415; 5'/3'-nucleotidase: surE; 5'-nucleotidase / UDP-sugar diphosphatase: FJ709_01945, FJ709_09335.
  Xanthosine <=> Xanthine. Xanthosine + Orthophosphate <=> Xanthine + alpha-D-Ribose 1-phosphate (R02297, EC 2.4.2.1). Catalysed by purine-nucleoside phosphorylase: deoD; purine/pyrimidine-nucleoside phosphorylase: FJ709_01280.
  P1,P4-Bis(5'-adenosyl)tetraphosphate => ADP. P1,P4-Bis(5'-adenosyl)tetraphosphate + H2O <=> 2 ADP (R00125, EC 3.6.1.41). Catalysed by bis(5'-nucleosyl)-tetraphosphatase (symmetrical): FJ709_04495.
  ATP => AMP. ATP + H2O <=> AMP + Diphosphate (R00087, EC 3.6.1.9). Catalysed by nucleoside triphosphate diphosphatase: mazG (FJ709_14075).
  ATP => 3',5'-Cyclic AMP. ATP <=> 3',5'-Cyclic AMP + Diphosphate (R00089, EC 4.6.1.1). Catalysed by adenylate cyclase: FJ709_14415; adenylate cyclase, class 1: FJ709_02105.
  3',5'-Cyclic AMP => AMP. 3',5'-Cyclic AMP + H2O <=> AMP (R00191, EC 3.1.4.53). Catalysed by 3',5'-cyclic-AMP phosphodiesterase: cpdA (FJ709_16730).
  ATP => dATP. ATP + Formate <=> dATP + CO2 + H2O (R11634, EC 1.1.98.6). Catalysed by ribonucleoside-triphosphate reductase (formate): nrdD (FJ709_07355).
  GMP <=> Guanosine. ATP + Guanosine <=> ADP + GMP (R01228, EC 2.7.1.73). Catalysed by inosine kinase: FJ709_06540.
  Guanine => GMP. GMP + Diphosphate <=> Guanine + 5-Phospho-alpha-D-ribose 1-diphosphate (R01229, EC 2.4.2.8). Catalysed by hypoxanthine phosphoribosyltransferase: hpt.
  dGTP => dGMP. dGTP + H2O <=> dGMP + Diphosphate (R01855, EC 3.6.1.-). Catalysed by XTP/dITP diphosphohydrolase: rdgB (FJ709_05210).
  dGMP <=> Deoxyguanosine. dGMP + H2O <=> Deoxyguanosine + Orthophosphate (R01968, EC 3.1.3.5). Catalysed by 5'-nucleotidase: FJ709_13440; 5'-nucleotidase: FJ709_08415; 5'/3'-nucleotidase: surE; 5'-nucleotidase / UDP-sugar diphosphatase: FJ709_01945, FJ709_09335.
  dGMP <=> dGDP. ATP + dGMP <=> ADP + dGDP (R02090, EC 2.7.4.8). Catalysed by guanylate kinase: FJ709_01580.
  N6-Succino-2-amino-2'-deoxyadenylate => dZMP. N6-Succino-2-amino-2'-deoxyadenylate <=> dZMP + Fumarate (R12851, EC 4.3.2.2). Catalysed by adenylosuccinate lyase: purB.
  dZMP => dZDP. dZMP + ATP <=> dZDP + ADP (R12852, EC 2.7.4.8). Catalysed by guanylate kinase: FJ709_01580.
  dZDP => dZTP. dZDP + ATP <=> dZTP + ADP (R12853, EC 2.7.4.6). Catalysed by nucleoside-diphosphate kinase: FJ709_07525.
  Deoxyguanosine <=> Guanine. Deoxyguanosine + Orthophosphate <=> Guanine + 2-Deoxy-D-ribose 1-phosphate (R01969, EC 2.4.2.1). Catalysed by purine-nucleoside phosphorylase: deoD.
  dGTP => Deoxyguanosine. dGTP + H2O <=> Deoxyguanosine + Triphosphate (R01856, EC 3.1.5.1). Catalysed by dGTPase: FJ709_09885, FJ709_17610.
  GTP => GMP. GTP + H2O <=> GMP + Diphosphate (R00426, EC 3.6.1.9). Catalysed by nucleoside triphosphate diphosphatase: mazG.
  GTP => Guanosine 3'-diphosphate 5'-triphosphate. ATP + GTP <=> AMP + Guanosine 3'-diphosphate 5'-triphosphate (R00429, EC 2.7.6.5). Catalysed by GTP pyrophosphokinase: relA (FJ709_14080); GTP diphosphokinase / guanosine-3',5'-bis(diphosphate) 3'-diphosphatase: spoT (FJ709_01570).
  Guanosine 3'-diphosphate 5'-triphosphate <=> Guanosine 3',5'-bis(diphosphate). Guanosine 3'-diphosphate 5'-triphosphate + H2O <=> Guanosine 3',5'-bis(diphosphate) + Orthophosphate (R03409, EC 3.6.1.11, 3.6.1.40). Catalysed by exopolyphosphatase / guanosine-5'-triphosphate,3'-diphosphate pyrophosphatase: FJ709_17475.
  Guanosine 3',5'-bis(diphosphate) <=> GDP. Guanosine 3',5'-bis(diphosphate) + H2O <=> GDP + Diphosphate (R00336, EC 3.1.7.2). Catalysed by GTP diphosphokinase / guanosine-3',5'-bis(diphosphate) 3'-diphosphatase: spoT.
  GTP => 3',5'-Cyclic GMP. GTP <=> 3',5'-Cyclic GMP + Diphosphate (R00434, EC 4.6.1.1). Catalysed by adenylate cyclase: FJ709_14415; adenylate cyclase, class 1: FJ709_02105.
  GTP => dGTP. GTP + Formate <=> dGTP + CO2 + H2O (R11633, EC 1.1.98.6). Catalysed by ribonucleoside-triphosphate reductase (formate): nrdD.
  ITP => IDP. ITP + H2O <=> IDP + Orthophosphate (R00719, EC 3.6.1.73). Catalysed by inosine/xanthosine triphosphatase: yjjX (FJ709_03475).
  IDP <=> ITP. ATP + IDP <=> ADP + ITP (R00722, EC 2.7.4.6). Catalysed by nucleoside-diphosphate kinase: FJ709_07525.
  ITP => IMP. ITP + H2O <=> IMP + Diphosphate (R00720, EC 3.6.1.66). Catalysed by XTP/dITP diphosphohydrolase: rdgB; nucleoside triphosphate diphosphatase: mazG.
  ADP-ribose => D-Ribose 5-phosphate. ADP-ribose + H2O <=> AMP + D-Ribose 5-phosphate (R01054, EC 3.6.1.13, 3.6.1.-). Catalysed by ADP-ribose diphosphatase: FJ709_16740; ADP compounds hydrolase: nudE (FJ709_00585).
  alpha-D-Ribose 1-phosphate <=> D-Ribose 5-phosphate (R01057, EC 5.4.2.2, 5.4.2.7). Catalysed by phosphoglucomutase: FJ709_09485; phosphopentomutase: FJ709_04805.
  XTP => Xanthosine 5'-phosphate. XTP + H2O <=> Xanthosine 5'-phosphate + Diphosphate (R02720, EC 3.6.1.66). Catalysed by XTP/dITP diphosphohydrolase: rdgB.
  dIDP <=> dITP. ATP + dIDP <=> ADP + dITP (R03530, EC 2.7.4.6). Catalysed by nucleoside-diphosphate kinase: FJ709_07525.
  dITP => 2'-Deoxyinosine 5'-phosphate. dITP + H2O <=> 2'-Deoxyinosine 5'-phosphate + Diphosphate (R03531, EC 3.6.1.66). Catalysed by XTP/dITP diphosphohydrolase: rdgB.
  2',3'-Cyclic AMP => 3'-AMP. 2',3'-Cyclic AMP + H2O <=> 3'-AMP (R03537, EC 3.1.4.16). Catalysed by 2',3'-cyclic-nucleotide 2'-phosphodiesterase / 3'-nucleotidase: FJ709_09200.
  3'-AMP => Adenosine. 3'-AMP + H2O <=> Adenosine + Orthophosphate (R01562, EC 3.1.3.6). Catalysed by 2',3'-cyclic-nucleotide 2'-phosphodiesterase / 3'-nucleotidase: FJ709_09200; 5'/3'-nucleotidase: surE.
  2',3'-Cyclic GMP => Guanosine 3'-phosphate. 2',3'-Cyclic GMP + H2O <=> Guanosine 3'-phosphate (R05135, EC 3.1.4.16). Catalysed by 2',3'-cyclic-nucleotide 2'-phosphodiesterase / 3'-nucleotidase: FJ709_09200.
  Guanosine 3'-phosphate => Guanosine. Guanosine 3'-phosphate + H2O <=> Guanosine + Orthophosphate (R02148, EC 3.1.3.6). Catalysed by 2',3'-cyclic-nucleotide 2'-phosphodiesterase / 3'-nucleotidase: FJ709_09200; 5'/3'-nucleotidase: surE.
  Sulfate => Adenylyl sulfate. ATP + Sulfate <=> Diphosphate + Adenylyl sulfate (R00529, EC 2.7.7.4). Catalysed by sulfate adenylyltransferase subunit 1: cysN (FJ709_03430); sulfate adenylyltransferase subunit 2: cysD (FJ709_03425).
  Adenylyl sulfate => 3'-Phosphoadenylyl sulfate. ATP + Adenylyl sulfate <=> ADP + 3'-Phosphoadenylyl sulfate (R00509, EC 2.7.1.25). Catalysed by adenylylsulfate kinase: cysC (FJ709_03440).

[Compounds on the reference map, across all species]
ATP; ADP; CO2; Ammonia; AMP; GDP; Glycine; DNA; GTP; RNA; Glyoxylate; 3'-Phosphoadenylyl sulfate; Adenosine 3',5'-bisphosphate; Sulfate; L-Glutamine; ITP; Urea; IDP; D-Ribose 5-phosphate; 5-Phospho-alpha-D-ribose 1-diphosphate; IMP; dATP; GMP; Adenine; Carbamoyl phosphate; dADP; Oxalate; Adenosine; Adenylyl sulfate; Guanine; Hypoxanthine; dGTP; HCO3-; Inosine; ADP-ribose; Deoxyguanosine; dAMP; dGDP; dGMP; Urate; Xanthine; Guanosine; Allantoate; Deoxyadenosine; 3',5'-Cyclic AMP; (S)-Ureidoglycolate; alpha-D-Ribose 1-phosphate; Xanthosine 5'-phosphate; XTP; Oxalureate; 3',5'-Cyclic GMP; Guanosine 3',5'-bis(diphosphate); P1,P4-Bis(5'-adenosyl)tetraphosphate; P1,P4-Bis(5'-guanosyl) tetraphosphate; dIDP; dITP; 3'-AMP; Oxamate; Xanthosine; (S)-Ureidoglycine; (R)(-)-Allantoin; (S)-Allantoin; 2',3'-Cyclic AMP; N-Formiminoglycine; 5-Phosphoribosylamine; Aminoimidazole ribotide; Adenosine tetraphosphate; Inosine 5'-tetraphosphate; N6-(1,2-Dicarboxyethyl)-AMP; 5'-Phosphoribosylglycinamide; 5-Amino-4-imidazolecarboxyamide; 5'-Phosphoribosyl-N-formylglycinamide; P1,P4-Bis(5'-xanthosyl) tetraphosphate; Guanosine 3'-diphosphate 5'-triphosphate; 2-(Formamido)-N1-(5'-phosphoribosyl)acetamidine; 1-(5'-Phosphoribosyl)-5-amino-4-imidazolecarboxamide; 1-(5'-Phosphoribosyl)-5-formamido-4-imidazolecarboxamide; 1-(5-Phospho-D-ribosyl)-5-amino-4-imidazolecarboxylate; 1-(5'-Phosphoribosyl)-5-amino-4-(N-succinocarboxamide)-imidazole; 5-Aminoimidazole; Deoxyinosine; Urate-3-ribonucleoside; 5-Ureido-4-imidazole carboxylate; 5-Amino-4-imidazole carboxylate; Acetyl adenylate; Guanosine 3'-phosphate; 2',3'-Cyclic GMP; Imidazolone; 2'-Deoxyinosine 5'-phosphate; P1,P3-Bis(5'-adenosyl) triphosphate; 5'-Benzoylphosphoadenosine; 5'-Butyrylphosphoinosine; 5-Hydroxyisourate; 5-Hydroxy-2-oxo-4-ureido-2,5-dihydro-1H-imidazole-5-carboxylate; 5-Carboxyamino-1-(5-phospho-D-ribosyl)imidazole; N6-Succino-2-amino-2'-deoxyadenylate; dZMP; dZDP; dZTP; 8-Hydroxyadenine; 2,8-Dihydroxyadenine

[Modules complete in this genome]
  De novo purine biosynthesis, PRPP + glutamine => IMP (M00048)
  Adenine ribonucleotide biosynthesis, IMP => ADP,ATP (M00049)
  Guanine ribonucleotide biosynthesis, IMP => GDP,GTP (M00050)
  Deoxyribonucleotide biosynthesis, ADP/GDP/CDP/UDP => dATP/dGTP/dCTP/dUTP (M00053)
  PRPP biosynthesis, ribose-5P => PRPP (M00005)

[Related pathways]
  Pentose phosphate pathway; Arginine biosynthesis; Alanine, aspartate and glutamate metabolism; Glycine, serine and threonine metabolism; Histidine metabolism; Glyoxylate and dicarboxylate metabolism; Thiamine metabolism; Riboflavin metabolism; Folate biosynthesis
